Organism: Phocoena sinus. Proteins placed by automatic annotation (unreviewed entries).

Other members. Genes: PIAS3 (A0A8C9AYA5), PIAS1 (A0A8C9B0I0), PIAS2 (A0A8C9BV71), PIAS4 (A0A8C9C6T3), NSMCE2 (A0A8C9CCE7), UBA2 (A0A8C9CQR4)

Pathway: protein sumoylation (protein modification) in Phocoena sinus.
